Organism: Nocardia brasiliensis ATCC 700358. Proteins placed by automatic annotation (unreviewed entries).

Member: D-alanine--D-alanine ligase (EC 6.3.2.4). Genes: ddl (O3I_031645, K0EWT7), ddl (O3I_031650, K0F429)
  2 D-alanine + ATP = D-alanyl-D-alanine + ADP + phosphate + H(+) [RHEA:11224]
Member: UDP-N-acetylmuramate dehydrogenase (EC 1.3.1.98). Genes: murB (O3I_038990, K0F8T9)
  UDP-N-acetyl-alpha-D-muramate + NADP(+) = UDP-N-acetyl-3-O-(1-carboxyvinyl)-alpha-D-glucosamine + NADPH + H(+) [RHEA:12248]
Member: UDP-N-acetylmuramoyl-L-alanine--D-glutamate ligase (EC 6.3.2.9). Genes: murD (O3I_011715, K0ETB3)
  UDP-N-acetyl-alpha-D-muramoyl-L-alanine + D-glutamate + ATP = UDP-N-acetyl-alpha-D-muramoyl-L-alanyl-D-glutamate + ADP + phosphate + H(+) [RHEA:16429]
Member: UDP-N-acetylglucosamine 1-carboxyvinyltransferase (EC 2.5.1.7). Genes: murA (O3I_006290, K0EUD4)
  phosphoenolpyruvate + UDP-N-acetyl-alpha-D-glucosamine = UDP-N-acetyl-3-O-(1-carboxyvinyl)-alpha-D-glucosamine + phosphate [RHEA:18681]
Member: UDP-N-acetylmuramate--L-alanine ligase (EC 6.3.2.8). Genes: murC (O3I_011730, K0ES70)
  UDP-N-acetyl-alpha-D-muramate + L-alanine + ATP = UDP-N-acetyl-alpha-D-muramoyl-L-alanine + ADP + phosphate + H(+) [RHEA:23372]
Member: UDP-N-acetylmuramoyl-L-alanyl-D-glutamate--2,6-diaminopimelate ligase (EC 6.3.2.13). Genes: murE (O3I_011700, K0EXL8)
  UDP-N-acetyl-alpha-D-muramoyl-L-alanyl-D-glutamate + meso-2,6-diaminopimelate + ATP = UDP-N-acetyl-alpha-D-muramoyl-L-alanyl-gamma-D-glutamyl-meso-2,6-diaminopimelate + ADP + phosphate + H(+) [RHEA:23676]
Member: peptidoglycan glycosyltransferase (EC 2.4.99.28). Genes: O3I_011720 (K0ETX3)
  [GlcNAc-(1->4)-Mur2Ac(oyl-L-Ala-gamma-D-Glu-L-Lys-D-Ala-D-Ala)](n)-di-trans,octa-cis-undecaprenyl diphosphate + beta-D-GlcNAc-(1->4)-Mur2Ac(oyl-L-Ala-gamma-D-Glu-L-Lys-D-Ala-D-Ala)-di-trans,octa-cis-undecaprenyl diphosphate = [GlcNAc-(1->4)-Mur2Ac(oyl-L-Ala-gamma-D-Glu-L-Lys-D-Ala-D-Ala)](n+1)-di-trans,octa-cis-undecaprenyl diphosphate + di-trans,octa-cis-undecaprenyl diphosphate + H(+) [RHEA:23708]
Member: UDP-N-acetylmuramoyl-tripeptide--D-alanyl-D-alanine ligase (EC 6.3.2.10). Genes: murF (O3I_011705, K0ES64)
  D-alanyl-D-alanine + UDP-N-acetyl-alpha-D-muramoyl-L-alanyl-gamma-D-glutamyl-meso-2,6-diaminopimelate + ATP = UDP-N-acetyl-alpha-D-muramoyl-L-alanyl-gamma-D-glutamyl-meso-2,6-diaminopimeloyl-D-alanyl-D-alanine + ADP + phosphate + H(+) [RHEA:28374]
Member: phospho-N-acetylmuramoyl-pentapeptide-transferase (EC 2.7.8.13). Genes: mraY (O3I_011710, K0ELE8), mraY (O3I_032100, K0F485)
  UDP-N-acetyl-alpha-D-muramoyl-L-alanyl-gamma-D-glutamyl-meso-2,6-diaminopimeloyl-D-alanyl-D-alanine + di-trans,octa-cis-undecaprenyl phosphate = di-trans,octa-cis-undecaprenyl diphospho-N-acetyl-alpha-D-muramoyl-L-alanyl-D-glutamyl-meso-2,6-diaminopimeloyl-D-alanyl-D-alanine + UMP [RHEA:28386]
Member: undecaprenyldiphospho-muramoylpentapeptide beta-N-acetylglucosaminyltransferase (EC 2.4.1.227). Genes: murG (O3I_011725, K0EXM2)
  di-trans,octa-cis-undecaprenyl diphospho-N-acetyl-alpha-D-muramoyl-L-alanyl-D-glutamyl-meso-2,6-diaminopimeloyl-D-alanyl-D-alanine + UDP-N-acetyl-alpha-D-glucosamine = di-trans,octa-cis-undecaprenyl diphospho-[N-acetyl-alpha-D-glucosaminyl-(1->4)]-N-acetyl-alpha-D-muramoyl-L-alanyl-D-glutamyl-meso-2,6-diaminopimeloyl-D-alanyl-D-alanine + UDP + H(+) [RHEA:31227]
Member: lipid II isoglutaminyl synthase (glutamine-hydrolyzing) (EC 6.3.5.13); glutaminase (EC 3.5.1.2). Genes: gatD (O3I_001500, K0EGE0)
  beta-D-GlcNAc-(1->4)-Mur2Ac(oyl-L-Ala-gamma-D-Glu-L-Lys-D-Ala-D-Ala)-di-trans,octa-cis-undecaprenyl diphosphate + L-glutamine + ATP + H2O = beta-D-GlcNAc-(1->4)-Mur2Ac(oyl-L-Ala-D-isoglutaminyl-L-Lys-D-Ala-D-Ala)-di-trans,octa-cis-undecaprenyl diphosphate + L-glutamate + ADP + phosphate + H(+) [RHEA:57928]
  L-glutamine + H2O = L-glutamate + NH4(+) [RHEA:15889]
Member: lipid II isoglutaminyl synthase (glutamine-hydrolyzing) (EC 6.3.5.13). Genes: murT (O3I_001505, K0EMS6)
  beta-D-GlcNAc-(1->4)-Mur2Ac(oyl-L-Ala-gamma-D-Glu-L-Lys-D-Ala-D-Ala)-di-trans,octa-cis-undecaprenyl diphosphate + L-glutamine + ATP + H2O = beta-D-GlcNAc-(1->4)-Mur2Ac(oyl-L-Ala-D-isoglutaminyl-L-Lys-D-Ala-D-Ala)-di-trans,octa-cis-undecaprenyl diphosphate + L-glutamate + ADP + phosphate + H(+) [RHEA:57928]
  beta-D-GlcNAc-(1->4)-Mur2Ac(oyl-L-Ala-gamma-D-O-P-Glu-L-Lys-D-Ala-D-Ala)-di-trans,octa-cis-undecaprenyl diphosphate + NH4(+) = beta-D-GlcNAc-(1->4)-Mur2Ac(oyl-L-Ala-D-isoglutaminyl-L-Lys-D-Ala-D-Ala)-di-trans,octa-cis-undecaprenyl diphosphate + phosphate + H(+) [RHEA:57932]
  beta-D-GlcNAc-(1->4)-Mur2Ac(oyl-L-Ala-gamma-D-Glu-L-Lys-D-Ala-D-Ala)-di-trans,octa-cis-undecaprenyl diphosphate + ATP = beta-D-GlcNAc-(1->4)-Mur2Ac(oyl-L-Ala-gamma-D-O-P-Glu-L-Lys-D-Ala-D-Ala)-di-trans,octa-cis-undecaprenyl diphosphate + ADP [RHEA:59488]
Other members. Genes: O3I_007195 (K0EPL2), O3I_027095 (K0EUC3), O3I_007065 (K0EUX1), O3I_008015 (K0EVG3), O3I_038985 (K0F7P8), O3I_041975 (K0FA89)

Pathway: peptidoglycan biosynthesis (cell wall biogenesis) in Nocardia brasiliensis ATCC 700358.
